Organism: Abrus precatorius. Proteins placed by automatic annotation (unreviewed entries).

Sub-pathway: chorismate from D-erythrose 4-phosphate and phosphoenolpyruvate
Step 1 of 7: 3-deoxy-7-phosphoheptulonate synthase (EC 2.5.1.54). Genes: LOC113847307 (A0A8B8JLI2), LOC113862839 (A0A8B8L6Q2), LOC113871348 (A0A8B8MAW2)
  D-erythrose 4-phosphate + phosphoenolpyruvate + H2O = 7-phospho-2-dehydro-3-deoxy-D-arabino-heptonate + phosphate [RHEA:14717]
Step 5 of 7: shikimate kinase (EC 2.7.1.71). Genes: LOC113865159 (A0A8B8LGY1), LOC113873769 (A0A8B8MGN4)
  shikimate + ATP = 3-phosphoshikimate + ADP + H(+) [RHEA:13121]
Step 6 of 7: 3-phosphoshikimate 1-carboxyvinyltransferase (EC 2.5.1.19). Genes: LOC113849353 (A0A8B8JUK4)
  3-phosphoshikimate + phosphoenolpyruvate = 5-O-(1-carboxyvinyl)-3-phosphoshikimate + phosphate [RHEA:21256]
Step 7 of 7: chorismate synthase (EC 4.2.3.5). Genes: LOC113871059 (A0A8B8M962)
  5-O-(1-carboxyvinyl)-3-phosphoshikimate = chorismate + phosphate [RHEA:21020]

Not placed at a step:
Other members. Genes: LOC113860214 (A0A8B8KXS3), LOC113863744 (A0A8B8LA73), LOC113873600 (A0A8B8MG92), LOC113873846 (A0A8B8ML81)

Pathway: chorismate biosynthesis (metabolic intermediate biosynthesis) in Abrus precatorius.
